cokagem C.okamuranus carotenoid curated: S-methyl-5-thio-alpha-D-ribose 1-phosphate degradation I
Organism: Cladosiphon okamuranus
5 reactions and 13 genes.

reaction | equation | compartment | EC | gene rule | PMID
5.3.1.23-RXN: 5-Methylthio-5-deoxy-D-ribose-1-phosphate ketol-isomerase | S-(methyl-5-thio-α-D-ribose 1-phosphate → 5-(methylthio)ribulose 1-phosphate | cytosol | - | (g13848.t1) or (g11498.t1) or (g13848.t2) or (g11496.t1) or (g8116.t1) or (g7723.t1) or (g16809.t1) or (g18598.t1) or (g10224.t1) or (g5974.t1) or (g8116.t2) | -
R145-RXN: methylthioribulose-1-phosphate dehydratase | 5-(methylthio)ribulose 1-phosphate → 5-(methylsulfanyl)-2,3-dioxopentyl 1-phosphate + H2O | cytosol | - | g10764.t1 | -
R82-RXN: 2,3-diketo-5-methylthio-1-phosphopentane enolase | 5-(methylsulfanyl)-2,3-dioxopentyl 1-phosphate → 2-hydroxy-5-(methylsulfanyl)-3-oxopent-1-enyl 1-phosphate + H+ | cytosol | - | g10764.t1 | -
R83-RXN: 2-hydroxy-3-keto-5-methylthiopentenyl-1- phosphate phosphatase | 2-hydroxy-5-(methylsulfanyl)-3-oxopent-1-enyl 1-phosphate + H2O → phosphate + 1,2-dihydroxy-5-(methylsulfanyl)pent-1-en-3-one | cytosol | - | g10764.t1 | -
R147-RXN: 1,2-dihydroxy-5-(methylthio)pent-1-en-3-one:oxygen oxidoreductase (formate-forming) | 1,2-dihydroxy-5-(methylsulfanyl)pent-1-en-3-one + oxygen → H+ + 4-(methylsulfanyl)-2-oxobutanoate + formate | cytosol | - | (g10764.t1) or (g17060.t1) | -

Genes: g13848.t1, g11498.t1, g13848.t2, g11496.t1, g8116.t1, g7723.t1, g16809.t1, g18598.t1, g10224.t1, g5974.t1, g8116.t2, g10764.t1, g17060.t1